EMBL GEMs Chryseobacterium hispalense DSM 25574: Purine and Pyrimidine Biosynthesis
Organism: Chryseobacterium hispalense DSM 25574
23 reactions and 18 genes.
The model file names no subsystems; reactions are grouped by the subsystem or pathway that their identifiers have in BiGG, VMH, KEGG or MetaCyc, so a group may be only a fragment of its pathway.

- L-Aspartate + Carbamoyl phosphate → N-Carbamoyl-L-aspartate + H+ + Phosphate in the cytosol. Aspartate carbamoyltransferase (EC 2.1.3.2), encoded by WP_029293902.1.
- (S)-Dihydroorotate + H2O ⇌ N-Carbamoyl-L-aspartate + H+ in the cytosol. Dihydroorotase (EC 3.5.2.3), encoded by WP_029297610.1.
- ATP + L-Glutamine + H2O + UTP → ADP + CTP + L-Glutamate + 2 H+ + Phosphate in the cytosol. CTP synthase (glutamine) (EC 6.3.4.2), encoded by WP_029295732.1.
- (S)-Dihydroorotate + Ubiquinone-8 → Orotate + Ubiquinol-8 in the cytosol. Dihydoorotic acid dehydrogenase (quinone8), encoded by WP_029298127.1.
- Orotidine 5'-phosphate + Diphosphate ⇌ Orotate + 5-Phospho-alpha-D-ribose 1-diphosphate in the cytosol. Orotate phosphoribosyltransferase (EC 2.4.2.10), encoded by WP_029295854.1.
- L-Glutamine + H2O + 5-Phospho-alpha-D-ribose 1-diphosphate → L-Glutamate + Diphosphate + 5-Phospho-beta-D-ribosylamine in the cytosol. Glutamine phosphoribosyldiphosphate amidotransferase (EC 2.4.2.14), encoded by WP_029293448.1.
- ATP + Glycine + 5-Phospho-beta-D-ribosylamine ⇌ ADP + N1-(5-Phospho-D-ribosyl)glycinamide + H+ + Phosphate in the cytosol. Phosphoribosylglycinamide synthase (EC 6.3.4.13), encoded by WP_029294010.1.
- 10-Formyltetrahydrofolate + N1-(5-Phospho-D-ribosyl)glycinamide ⇌ N2-Formyl-N1-(5-phospho-D-ribosyl)glycinamide + H+ + 5,6,7,8-Tetrahydrofolate in the cytosol. Phosphoribosylglycinamide formyltransferase (EC 2.1.2.2), encoded by WP_029294014.1.
- ATP + N2-Formyl-N1-(5-phospho-D-ribosyl)glycinamide + L-Glutamine + H2O → ADP + 2-(Formamido)-N1-(5-phospho-D-ribosyl)acetamidine + L-Glutamate + H+ + Phosphate in the cytosol. Phosphoribosylformylglycinamidine synthase (EC 6.3.5.3), encoded by WP_029297218.1.
- ATP + 2-(Formamido)-N1-(5-phospho-D-ribosyl)acetamidine → ADP + 5-amino-1-(5-phospho-D-ribosyl)imidazole + 2 H+ + Phosphate in the cytosol. Phosphoribosylaminoimidazole synthase (EC 6.3.3.1), encoded by WP_029294016.1.
- 10-Formyltetrahydrofolate + 5-Amino-1-(5-Phospho-D-ribosyl)imidazole-4-carboxamide ⇌ 5-Formamido-1-(5-phospho-D-ribosyl)imidazole-4-carboxamide + 5,6,7,8-Tetrahydrofolate in the cytosol. Phosphoribosylaminoimidazolecarboxamide formyltransferase (EC 2.1.2.3), encoded by WP_029294012.1.
- H2O + IMP ⇌ 5-Formamido-1-(5-phospho-D-ribosyl)imidazole-4-carboxamide in the cytosol. IMP cyclohydrolase (EC 3.5.4.10), encoded by WP_029294012.1.
- (S)-Dihydroorotate + Menaquinone 8 → Menaquinol 8 + Orotate in the cytosol. Dihydroorotic acid (menaquinone-8), encoded by WP_029298127.1.
- H+ + Orotidine 5'-phosphate → CO2 + UMP in the cytosol. Orotidine-5'-phosphate decarboxylase (EC 4.1.1.23), encoded by WP_029295854.1.
- 5-amino-1-(5-phospho-D-ribosyl)imidazole-4-carboxylate + L-Aspartate + ATP → (S)-2-[5-Amino-1-(5-phospho-D-ribosyl)imidazole-4-carboxamido]succinate + ADP + H+ + Phosphate in the cytosol. Phosphoribosylaminoimidazolesuccinocarboxamide synthase (EC 6.3.2.6), encoded by WP_029293449.1.
- (S)-2-[5-Amino-1-(5-phospho-D-ribosyl)imidazole-4-carboxamido]succinate ⇌ 5-Amino-1-(5-Phospho-D-ribosyl)imidazole-4-carboxamide + Fumarate in the cytosol. Adenylosuccinate lyase (EC 4.3.2.2), encoded by WP_029297214.1.
- N6-(1,2-Dicarboxyethyl)-AMP ⇌ AMP + Fumarate in the cytosol. Adenylsuccinate lyase (EC 4.3.2.2), encoded by WP_029297214.1.
- L-Aspartate + GTP + IMP → N6-(1,2-Dicarboxyethyl)-AMP + GDP + 2 H+ + Phosphate in the cytosol. Adenylosuccinate synthase (EC 6.3.4.4), encoded by WP_029296742.1.
- DATP + GMP ⇌ DADP + GDP in the cytosol. Guanylate kinase  GMPdATP (EC 2.7.4.8), encoded by WP_029295886.1.
- GMP + 2 H+ + NADPH → IMP + NADP+ + Ammonium in the cytosol. GMP reductase (EC 1.7.1.7), encoded by WP_029296030.1.
- H2O + IMP + NAD+ → H+ + NADH + Xanthosine 5'-phosphate in the cytosol. IMP dehydrogenase (EC 1.1.1.205), encoded by WP_029295306.1.
- ATP + Ammonium + Xanthosine 5'-phosphate → AMP + GMP + 2 H+ + Diphosphate in the cytosol. GMP synthase (EC 6.3.5.2), encoded by WP_029294008.1.
- ATP + L-Glutamine + H2O + Xanthosine 5'-phosphate → AMP + L-Glutamate + GMP + 2 H+ + Diphosphate in the cytosol. GMP synthase (EC 6.3.5.2), encoded by WP_029294008.1.